L-methionine biosynthesis via salvage pathway in Sporolactobacillus inulinus CASD

Class: Amino-acid biosynthesis. Proteins placed by automatic annotation (unreviewed entries).

Sub-pathway: S-methyl-5-thio-alpha-D-ribose 1-phosphate from S-methyl-5'-thioadenosine (hydrolase route)
Step 1 of 2: adenosylhomocysteine nucleosidase (EC 3.2.2.9); methylthioadenosine nucleosidase (EC 3.2.2.16). Genes: mtnN (SINU_03990, A0A0U1QQY8)
  S-methyl-5'-thioadenosine + H2O = 5-(methylsulfanyl)-D-ribose + adenine [RHEA:13617]
  5'-deoxyadenosine + H2O = 5-deoxy-D-ribose + adenine [RHEA:29859]
  S-adenosyl-L-homocysteine + H2O = S-(5-deoxy-D-ribos-5-yl)-L-homocysteine + adenine [RHEA:17805]
